CTP biosynthesis via de novo pathway in Pseudomonas japonica

Class: Pyrimidine metabolism. Proteins placed by automatic annotation (unreviewed entries).

Sub-pathway: UDP from UMP (UMPK route)
Step 1 of 1: UMP kinase (EC 2.7.4.22). Genes: pyrH (SAMN05444352_11916, A0A239IHZ8)
  UMP + ATP = UDP + ADP [RHEA:24400]

Sub-pathway: CTP from UDP
Step 2 of 2: CTP synthase (glutamine hydrolyzing) (EC 6.3.4.2). Genes: SAMN05444352_1101 (A0A239FD79)
  UTP + L-glutamine + ATP + H2O = CTP + L-glutamate + ADP + phosphate + 2 H(+) [RHEA:26426]
